sucrose degradation II (sucrose synthase)

Organism: Miscanthus sinensis
Source: MsinensisCyc enzyme list, placed on PMN pathways by enzyme name (computationally predicted pathway/genome database)

Reaction steps:
1. sucrose + UDP + H+ => UDP-α-D-glucose + β-D-fructofuranose (EC 2.4.1.13; SUCROSE-SYNTHASE-RXN)
   enzyme: sucrose synthase, encoded by MisinT016600, MisinT017700, Misin02G314900, Misin01G358800, Misin04G184500, Misin19G274600, Misin19G076800, Misin01G333600, Misin18G061100, Misin18G279400
2. UDP-α-D-glucose + diphosphate <=> α-D-glucopyranose 1-phosphate + UTP + H+ (EC 2.7.7.64, 2.7.7.9; GLUC1PURIDYLTRANS-RXN)
   no enzyme is linked to this step in the database
3. α-D-glucopyranose 1-phosphate <=> D-glucopyranose 6-phosphate (EC 5.4.2.2; PHOSPHOGLUCMUT-RXN)
   enzyme: phosphoglucomutase, encoded by Misin07G340000, Misin05G189500, Misin04G145200, Misin04G119800, Misin01G108800, Misin03G107700, Misin02G094300, Misin03G131100, MisinT571600, Misin06G198900
4. α-D-glucose 6-phosphate <=> β-D-fructofuranose 6-phosphate (EC 5.3.1.9; PGLUCISOM-RXN)
   enzyme: glucose-6-phosphate isomerase, encoded by Misin02G049700, Misin04G212600, Misin03G197800, MisinT358600
5. β-D-fructofuranose + ATP => H+ + β-D-fructofuranose 6-phosphate + ADP (EC 2.7.1.4; FRUCTOKINASE-RXN)
   enzyme: fructokinase, encoded by Misin18G105400, MisinT228300, Misin05G336600, Misin05G358200, Misin01G154700, Misin19G101800, Misin01G154600, Misin02G150200, Misin06G334200, Misin06G355700, Misin07G212900
   follows step 1

Genes (35): MisinT016600, MisinT017700, Misin02G314900, Misin01G358800, Misin04G184500, Misin19G274600, Misin19G076800, Misin01G333600, Misin18G061100, Misin18G279400, Misin07G340000, Misin05G189500, Misin04G145200, Misin04G119800, Misin01G108800, Misin03G107700, Misin02G094300, Misin03G131100, MisinT571600, Misin06G198900, Misin02G049700, Misin04G212600, Misin03G197800, MisinT358600, Misin18G105400, MisinT228300, Misin05G336600, Misin05G358200, Misin01G154700, Misin19G101800, Misin01G154600, Misin02G150200, Misin06G334200, Misin06G355700, Misin07G212900

Identifier: PWY-3801
Pathway class: Sucrose Degradation
Linked pathways: β-D-fructofuranose 6-phosphate -> glycolysis II (from fructose 6-phosphate)
Expected taxonomic range: Cyanobacteriota; Viridiplantae
Evidence in the reference record: experimental

Summary (from the reference record of this pathway):
Oxygen deprivation is a primary stress in plants subjected to flooding. Under low oxygen tensions, plants modify several aspects of their metabolism, in particular by shifting from respiratory to fermentative energy production. Increased activity of the ethanol fermentation pathway from pyruvate allows reoxidation of NADH produced in glycolysis, thus enabling the plant to generate ATP independent of oxidative phosphorylation [PMID 11787018]. Anaerobic treatment of maize seedling was shown to drastically alter the profile of total protein synthesis. In an anaerobic environment 20 proteins, which account for more than 70% of the total translation, are selectively synthesized [PMID 7418006]. Most of the anaerobic proteins identified were found to be enzymes of glycolysis or sugar-phosphate metabolism: sucrose synthase, aldolase, pyruvate decarboxylase, enolase, glucose-6-phosphate isomerase, glyceraldehyde-3-phosphate dehydrogenase, alcohol dehydrogenase [PMID 12509333]. Under anaerobic conditions, sucrose is mobilized from several other pathways to enter glycolysis via its conversion to glucose and fructose. Whereas in an aerobic environment the end-product of glycolysis: pyruvate, is metabolized into acetyl-CoA and carbon dioxide, under anaerobic conditions, pyruvate is metabolized to form either lactate or ethanol. Evidence suggests that the reduction of pyruvate to lactate by lactate dehydrogenase is a minor pathway. Indeed, the lowering of pH concomitant to lactate accumulation is likely to switch off lactate production whilst activating pyruvate decarboxylase involved in the conversion of pyruvate to acetaldehyde, in turn metabolized to ethanol by alcohol dehydrogenase.
